(R)-pantothenate biosynthesis in Faecalibaculum rodentium

Class: Cofactor biosynthesis. Proteins placed by automatic annotation (unreviewed entries).

Sub-pathway: (R)-pantoate from 3-methyl-2-oxobutanoate
Step 2 of 2: 2-dehydropantoate 2-reductase (EC 1.1.1.169). Genes: AALO17_07410 (A0A140DT98)
  (R)-pantoate + NADP(+) = 2-dehydropantoate + NADPH + H(+) [RHEA:16233]
